Protein biosynthesis > ribosome biogenesis > rRNA biosynthesis > post-transcriptional rRNA modification > pseudouridylation > H/ACA small nucleolar ribonucleoprotein (snoRNP) rRNA pseudouridylation complex
Oryza sativa ssp. indica, MapMan bin assignment (PLAZA 5.0)

Identifier: 17.1.1.2.2.1
Parent bin: Protein biosynthesis > ribosome biogenesis > rRNA biosynthesis > post-transcriptional rRNA modification > pseudouridylation
Child terms with annotated genes: Protein biosynthesis > ribosome biogenesis > rRNA biosynthesis > post-transcriptional rRNA modification > pseudouridylation > H/ACA small nucleolar ribonucleoprotein (snoRNP) rRNA pseudouridylation complex > pseudouridine synthase component Nap57/CBF5 (4); Protein biosynthesis > ribosome biogenesis > rRNA biosynthesis > post-transcriptional rRNA modification > pseudouridylation > H/ACA small nucleolar ribonucleoprotein (snoRNP) rRNA pseudouridylation complex > core component Gar1 (1); Protein biosynthesis > ribosome biogenesis > rRNA biosynthesis > post-transcriptional rRNA modification > pseudouridylation > H/ACA small nucleolar ribonucleoprotein (snoRNP) rRNA pseudouridylation complex > core component Nop10 (1); Protein biosynthesis > ribosome biogenesis > rRNA biosynthesis > post-transcriptional rRNA modification > pseudouridylation > H/ACA small nucleolar ribonucleoprotein (snoRNP) rRNA pseudouridylation complex > non-core component Nhp2/Naf1 (1)

Protein biosynthesis > ribosome biogenesis > rRNA biosynthesis > post-transcriptional rRNA modification > pseudouridylation > H/ACA small nucleolar ribonucleoprotein (snoRNP) rRNA pseudouridylation complex > pseudouridine synthase component Nap57/CBF5 (4):
- OsR498G0306021700.01
- OsR498G0306023500.01
- OsR498G0409126100.01
- OsR498G0714822200.01

Protein biosynthesis > ribosome biogenesis > rRNA biosynthesis > post-transcriptional rRNA modification > pseudouridylation > H/ACA small nucleolar ribonucleoprotein (snoRNP) rRNA pseudouridylation complex > core component Gar1 (1):
OsR498G1120405900.01

Protein biosynthesis > ribosome biogenesis > rRNA biosynthesis > post-transcriptional rRNA modification > pseudouridylation > H/ACA small nucleolar ribonucleoprotein (snoRNP) rRNA pseudouridylation complex > core component Nop10 (1):
OsR498G0204328000.01

Protein biosynthesis > ribosome biogenesis > rRNA biosynthesis > post-transcriptional rRNA modification > pseudouridylation > H/ACA small nucleolar ribonucleoprotein (snoRNP) rRNA pseudouridylation complex > non-core component Nhp2/Naf1 (1):
OsR498G0511122400.01
